Organism: Chenopodium quinoa. Proteins placed by automatic annotation (unreviewed entries).

Member: non-specific serine/threonine protein kinase (EC 2.7.11.1). Genes: LOC110712958 (A0A803MGC6), AUR62033923 (A0A803MRM2)
  L-threonyl-[protein] + ATP = O-phospho-L-threonyl-[protein] + ADP + H(+) [RHEA:46608]
  L-seryl-[protein] + ATP = O-phospho-L-seryl-[protein] + ADP + H(+) [RHEA:17989]
Other members. Genes: LOC110736390 (A0A803KMM1), LOC110736598 (A0A803KN88), AUR62000655 (A0A803KNP9), AUR62000897 (A0A803KPE1), AUR62001176 (A0A803KQ70), AUR62001395 (A0A803KQT9), AUR62001417 (A0A803KQW1), AUR62001555 (A0A803KR98), LOC110688167 (A0A803KR99), LOC110688245 (A0A803KRH3), LOC110688429 (A0A803KRY7), LOC110688442 (A0A803KRZ9), LOC110718142 (A0A803KSJ9), AUR62002235 (A0A803KT77), AUR62002279 (A0A803KTC1), AUR62002503 (A0A803KTZ5), AUR62002519 (A0A803KU11), LOC110721196 (A0A803KVI2), LOC110723109 (A0A803KW04), LOC110723258 (A0A803KW23), AUR62003429 (A0A803KWM1), LOC110695320 (A0A803KX11), LOC110682023 (A0A803KX54), AUR62003619 (A0A803KX61), LOC110695256 (A0A803KXB3), AUR62003708 (A0A803KXE9), LOC110681697 (A0A803KXF6), AUR62003795 (A0A803KXN6), LOC110682408 (A0A803KY74), AUR62003992 (A0A803KY83), AUR62004003 (A0A803KY94), LOC110682500 (A0A803KYF6), LOC110682510 (A0A803KYG5), LOC110714540 (A0A803KYM4), AUR62004362 (A0A803KZA3), AUR62004363 (A0A803KZA4), AUR62004365 (A0A803KZA6), LOC110708518 (A0A803L0I0), AUR62005468 (A0A803L0T0), AUR62005592 (A0A803L154), LOC110726909 (A0A803L226), AUR62006091 (A0A803L2K2), AUR62006365 (A0A803L3C6), LOC110731804 (A0A803L3K5), AUR62006509 (A0A803L3S0), AUR62006624 (A0A803L435), LOC110701266 (A0A803L4Q0), AUR62007008 (A0A803L569), AUR62007031 (A0A803L592), AUR62007316 (A0A803L627), LOC110685805 (A0A803L6T9), LOC110685813 (A0A803L6U7), AUR62007729 (A0A803L790), AUR62007730 (A0A803L791), AUR62007848 (A0A803L7K9), AUR62008022 (A0A803L833), AUR62008034 (A0A803L845), LOC110700412 (A0A803L8P2), LOC110700458 (A0A803L8U2), AUR62008572 (A0A803L9N3), LOC110727885 (A0A803L9W0), LOC110727767 (A0A803LA51), AUR62008772 (A0A803LA83), LOC110728123 (A0A803LAM2), AUR62009234 (A0A803LBJ5), AUR62009582 (A0A803LCJ3), LOC110684078 (A0A803LCK3), AUR62009697 (A0A803LCV8), AUR62009952 (A0A803LDL3), AUR62009953 (A0A803LDL4), AUR62011326 (A0A803LDS0), LOC110705036 (A0A803LDW9), AUR62011386 (A0A803LDY0), LOC110698715 (A0A803LEI7), LOC110734207 (A0A803LEW9), AUR62011849 (A0A803LF93), AUR62012018 (A0A803LFR2), LOC110740092 (A0A803LG01), LOC110738147 (A0A803LG06), LOC110740294 (A0A803LGP3), LOC110682306 (A0A803LGX5), AUR62013410 (A0A803LHG3), LOC110725831 (A0A803LHT7), LOC110721489 (A0A803LI99), AUR62013898 (A0A803LIV1), LOC110721687 (A0A803LIV2), AUR62013900 (A0A803LIV3), LOC110721357 (A0A803LIX3), LOC110721358 (A0A803LIX5), AUR62013923 (A0A803LIX6), AUR62013924 (A0A803LIX7), LOC110721699 (A0A803LIX8), AUR62014020 (A0A803LJ73), AUR62014201 (A0A803LJQ4), AUR62014369 (A0A803LK72), LOC110693472 (A0A803LKZ9), AUR62014659 (A0A803LL12), AUR62014815 (A0A803LLG8), AUR62015353 (A0A803LM42), AUR62015417 (A0A803LMA6), AUR62015447 (A0A803LMD6), AUR62016407 (A0A803LN78), LOC110705025 (A0A803LNZ5), AUR62016683 (A0A803LP04), AUR62016684 (A0A803LP05), LOC110705083 (A0A803LP55), AUR62017010 (A0A803LPY1), AUR62017118 (A0A803LQ89), AUR62017320 (A0A803LQU1), AUR62017718 (A0A803LRY9), AUR62018124 (A0A803LSD0), AUR62018140 (A0A803LSE6), AUR62018266 (A0A803LSS2), LOC110735193 (A0A803LSS3), AUR62018268 (A0A803LSS4), AUR62018269 (A0A803LSS5), LOC110735194 (A0A803LSS6), LOC110735196 (A0A803LSS7), AUR62018292 (A0A803LSU8), LOC110735212 (A0A803LSU9), AUR62018689 (A0A803LTZ5), AUR62018702 (A0A803LU08), AUR62018970 (A0A803LUS6), LOC110709698 (A0A803LUT7), AUR62019112 (A0A803LV68), AUR62019690 (A0A803LW39), AUR62019857 (A0A803LWK6), LOC110722725 (A0A803LWM1), LOC110722747 (A0A803LWP4), LOC110683481 (A0A803LXE8), LOC110683565 (A0A803LXM4), AUR62020227 (A0A803LXM6), LOC110710195 (A0A803LZ13), AUR62021125 (A0A803M074), AUR62021154 (A0A803M0A3), AUR62021158 (A0A803M0A7), AUR62021229 (A0A803M0H8), AUR62021230 (A0A803M0H9), AUR62022440 (A0A803M2J2), AUR62022501 (A0A803M2Q3), AUR62022572 (A0A803M2X4), AUR62022574 (A0A803M2X6), AUR62022913 (A0A803M3W4), LOC110699314 (A0A803M3X0), AUR62023327 (A0A803M4F4), AUR62023454 (A0A803M4T1), AUR62023676 (A0A803M5F3), LOC110699634 (A0A803M692), LOC110712355 (A0A803M6R3), LOC110712368 (A0A803M751), AUR62024693 (A0A803M7M8), AUR62025020 (A0A803M7Z4), LOC110711886 (A0A803M8B6), AUR62025179 (A0A803M8F3), LOC110715945 (A0A803M8T5), AUR62025334 (A0A803M8V8), AUR62025578 (A0A803M9K2), AUR62025579 (A0A803M9K3), AUR62025610 (A0A803M9N4), AUR62026275 (A0A803MB08), AUR62026345 (A0A803MB78), LOC110713667 (A0A803MBJ6), AUR62026555 (A0A803MBT8), AUR62027122 (A0A803MCC9), LOC110692688 (A0A803MCK5), LOC110692724 (A0A803MCQ0), AUR62027264 (A0A803MCS1), AUR62027479 (A0A803MDD6), AUR62027811 (A0A803MEB8), AUR62027822 (A0A803MEC9), LOC110683785 (A0A803MEW5), LOC110710367 (A0A803MF22), LOC110721835 (A0A803MF98), LOC110727418 (A0A803MFJ4), AUR62028589 (A0A803MFJ5), LOC110683005 (A0A803MG92), AUR62029029 (A0A803MGC7), AUR62029189 (A0A803MGT7), AUR62029193 (A0A803MGU1), LOC110730907 (A0A803MGU2), AUR62029412 (A0A803MHG0), AUR62029698 (A0A803MHV0), LOC110690737 (A0A803MI49), AUR62030241 (A0A803MIZ5), AUR62030609 (A0A803MJM6), AUR62030729 (A0A803MJZ6), AUR62030730 (A0A803MJZ7), AUR62030731 (A0A803MJZ8), LOC110733898 (A0A803MK51), AUR62031419 (A0A803MKS8), LOC110731807 (A0A803MLF3), LOC110731843 (A0A803MLI7), LOC110707518 (A0A803MM80), LOC110707547 (A0A803MMB8), AUR62032634 (A0A803MMY3), AUR62032711 (A0A803MN60), AUR62032961 (A0A803MNW0), AUR62033042 (A0A803MP41), LOC110692113 (A0A803MP84), LOC110739232 (A0A803MPB8), LOC110692264 (A0A803MPN0), AUR62033354 (A0A803MQ03), AUR62033356 (A0A803MQ05), AUR62033359 (A0A803MQ08), AUR62033731 (A0A803MR30), AUR62033862 (A0A803MRG1), AUR62033925 (A0A803MRM4), AUR62034020 (A0A803MRW9), AUR62034048 (A0A803MRZ7), AUR62034349 (A0A803MS90), LOC110697861 (A0A803MSW6), AUR62034940 (A0A803MTE9), LOC110720009 (A0A803MTK7), LOC110692886 (A0A803MTU8), AUR62035694 (A0A803MUW7), LOC110684186 (A0A803MW84), AUR62036471 (A0A803MWN1), AUR62036691 (A0A803MWW1), LOC110703584 (A0A803MWW2), AUR62036694 (A0A803MWW4), LOC110703585 (A0A803MWW5), LOC110703586 (A0A803MWW6), LOC110695000 (A0A803MXA1), AUR62036856 (A0A803MXC6), AUR62037201 (A0A803MYC1), LOC110695555 (A0A803MYW5), AUR62038656 (A0A803N122), LOC110730706 (A0A803N177), AUR62039360 (A0A803N2K7), LOC110736410 (A0A803N2T2), AUR62040242 (A0A803N4C6), LOC110717057 (A0A803N4D8), LOC110717079 (A0A803N4F0), AUR62040800 (A0A803N5C7), AUR62041706 (A0A803N7F2), LOC110716108 (A0A803N7Q8), LOC110706133 (A0A803N7U9), AUR62041959 (A0A803N855), AUR62041963 (A0A803N859), LOC110732160 (A0A803N9A6), AUR62042578 (A0A803N9E4), LOC110692620 (A0A803N9X6), LOC110694019 (A0A803NA48), LOC110706209 (A0A803NAU2), LOC110709135 (A0A803NC51), AUR62043996 (A0A803ND14), AUR62044176 (A0A803NDH9), AUR62038005 (A0A803NDK1), AUR62044385 (A0A803NE38), AUR62044547 (A0A803NEJ3), AUR62044685 (A0A803NEY0)

Pathway: protein ubiquitination (protein modification) in Chenopodium quinoa.
